MapMan bin: Vesicle trafficking > post-Golgi trafficking > vesicle tethering > RAB-GTPase activities > D-class RAB GTPase
Species: Chlamydomonas reinhardtii
Database: MapMan bin assignment (PLAZA 5.0)
Identifier: 22.3.4.1.4
Parent bin: Vesicle trafficking > post-Golgi trafficking > vesicle tethering > RAB-GTPase activities

Genes assigned to this bin (1):
- CHLRE_12g560150v5 (uncharacterized protein)
